# Aminoacyl-tRNA biosynthesis - Phaenicophaeus curvirostris (chestnut-breasted malkoha)
KEGG pathway pcur00970
Organism: Phaenicophaeus curvirostris (chestnut-breasted malkoha) (Eukaryotes > Animals > Birds > other Neoaves)
Genes are placed on KEGG's reference pathway by orthology. The organism may not use every step.
Only part of this genome's gene assignments is listed here.
Class: Genetic Information Processing > Translation

[Reactions]
* L-Tyrosine => L-Tyrosyl-tRNA(Tyr). ATP + L-Tyrosine + tRNA(Tyr) <=> AMP + Diphosphate + L-Tyrosyl-tRNA(Tyr) (R02918, EC 6.1.1.1). Catalysed by tyrosyl-tRNA synthetase: YARS2 (138722292), YARS1 (138730360).
* L-Arginine => L-Arginyl-tRNA(Arg). ATP + L-Arginine + tRNA(Arg) <=> AMP + Diphosphate + L-Arginyl-tRNA(Arg) (R03646, EC 6.1.1.19). Catalysed by arginyl-tRNA synthetase: RARS2 (138717640), RARS1 (138727106).
* L-Asparagine => L-Asparaginyl-tRNA(Asn). ATP + L-Asparagine + tRNA(Asn) <=> AMP + Diphosphate + L-Asparaginyl-tRNA(Asn) (R03648, EC 6.1.1.22). Catalysed by asparaginyl-tRNA synthetase: NARS1 (138733313), NARS2 (138735323).
* L-Asparaginyl-tRNA(Asn) => L-Aspartyl-tRNA(Asn). L-Asparaginyl-tRNA(Asn) + L-Glutamate + Orthophosphate + ADP <=> L-Aspartyl-tRNA(Asn) + L-Glutamine + ATP + H2O (R04212, EC 6.3.5.6). Catalysed by aspartyl-tRNA(Asn)/glutamyl-tRNA(Gln) amidotransferase subunit B: GATB (138720014).
* L-Glutamine => Glutaminyl-tRNA. ATP + L-Glutamine + tRNA(Gln) <=> AMP + Diphosphate + Glutaminyl-tRNA (R03652, EC 6.1.1.18). Catalysed by glutaminyl-tRNA synthetase: QARS1 (138725152).
* Glutaminyl-tRNA => L-Glutamyl-tRNA(Gln). Glutaminyl-tRNA + L-Glutamate + Orthophosphate + ADP <=> L-Glutamyl-tRNA(Gln) + L-Glutamine + ATP + H2O (R03905, EC 6.3.5.7). Catalysed by aspartyl-tRNA(Asn)/glutamyl-tRNA(Gln) amidotransferase subunit B: GATB.
* Glycine => Glycyl-tRNA(Gly). ATP + Glycine + tRNA(Gly) <=> AMP + Diphosphate + Glycyl-tRNA(Gly) (R03654, EC 6.1.1.14). Catalysed by glycyl-tRNA synthetase: GARS1 (138721798).
* L-Leucine => L-Leucyl-tRNA. ATP + L-Leucine + tRNA(Leu) <=> AMP + Diphosphate + L-Leucyl-tRNA (R03657, EC 6.1.1.4). Catalysed by leucyl-tRNA synthetase: LARS2 (138722140), LARS1 (138727178).
* L-Lysine => L-Lysyl-tRNA. ATP + L-Lysine + tRNA(Lys) <=> AMP + Diphosphate + L-Lysyl-tRNA (R03658, EC 6.1.1.6). Catalysed by lysyl-tRNA synthetase, class II: KARS1 (138726738).
* L-Methionyl-tRNA + 10-Formyltetrahydrofolate <=> Tetrahydrofolate + N-Formylmethionyl-tRNA (R03940, EC 2.1.2.9). Catalysed by methionyl-tRNA formyltransferase: MTFMT (138725674).
* L-Phenylalanine => L-Phenylalanyl-tRNA(Phe). ATP + L-Phenylalanine + tRNA(Phe) <=> AMP + Diphosphate + L-Phenylalanyl-tRNA(Phe) (R03660, EC 6.1.1.20). Catalysed by phenylalanyl-tRNA synthetase beta chain: FARSB (138724523).
* L-Proline => L-Prolyl-tRNA(Pro). ATP + L-Proline + tRNA(Pro) <=> AMP + Diphosphate + L-Prolyl-tRNA(Pro) (R03661, EC 6.1.1.15). Catalysed by prolyl-tRNA synthetase: PARS2 (138723731); bifunctional glutamyl/prolyl-tRNA synthetase: EPRS1 (138718307).
* L-Serine => L-Seryl-tRNA(Ser). ATP + L-Serine + tRNA(Ser) <=> AMP + Diphosphate + L-Seryl-tRNA(Ser) (R03662, EC 6.1.1.11). Catalysed by seryl-tRNA synthetase: SARS1 (138730500).
* L-Tryptophan => L-Tryptophanyl-tRNA(Trp). ATP + L-Tryptophan + tRNA(Trp) <=> AMP + Diphosphate + L-Tryptophanyl-tRNA(Trp) (R03664, EC 6.1.1.2). Catalysed by tryptophanyl-tRNA synthetase: WARS1 (138721571), WARS2 (138725522).
* L-Aspartate => L-Aspartyl-tRNA(Asp). tRNA(Asp) + L-Aspartate + ATP <=> L-Aspartyl-tRNA(Asp) + Diphosphate + AMP (R05577, EC 6.1.1.12). Catalysed by aspartyl-tRNA synthetase: DARS2 (138723533); aspartyl-tRNA synthetase: DARS1 (138722873).
* L-Glutamate => L-Glutamyl-tRNA(Glu). tRNA(Glu) + L-Glutamate + ATP <=> L-Glutamyl-tRNA(Glu) + Diphosphate + AMP (R05578, EC 6.1.1.17). Catalysed by glutamyl-tRNA synthetase: EARS2 (138727467); bifunctional glutamyl/prolyl-tRNA synthetase: EPRS1.
* L-Serine => L-Seryl-tRNA(Sec). ATP + L-Serine + tRNA(Sec) <=> AMP + Diphosphate + L-Seryl-tRNA(Sec) (R08218, EC 6.1.1.11). Catalysed by seryl-tRNA synthetase: SARS1.
* O-Phosphoseryl-tRNA(Sec) => L-Selenocysteinyl-tRNA(Sec). O-Phosphoseryl-tRNA(Sec) + Selenophosphoric acid + H2O <=> L-Selenocysteinyl-tRNA(Sec) + 2 Orthophosphate (R08224, EC 2.9.1.2). Catalysed by O-phospho-L-seryl-tRNASec:L-selenocysteinyl-tRNA synthase: SEPSECS (138720230).

[Other genes on the map]
* TRNAQ-CUG (138725942): tRNA Gln [K14223]
* TRNAQ-CUG (138725945): tRNA Gln [K14223]
* TRNAQ-CUG (138725951): tRNA Gln [K14223]
* TRNAQ-CUG (138725954): tRNA Gln [K14223]
* TRNAQ-CUG (138725957): tRNA Gln [K14223]
* TRNAQ-CUG (138725960): tRNA Gln [K14223]
* TRNAQ-CUG (138729081): tRNA Gln [K14223]
* TRNAQ-UUG (138729091): tRNA Gln [K14223]
* TRNAQ-UUG (138731427): tRNA Gln [K14223]
* TRNAQ-CUG (138735281): tRNA Gln [K14223]
* TRNAH-GUG (138716948): tRNA His [K14226]
* TRNAH-GUG (138725941): tRNA His [K14226]
* TRNAH-GUG (138725950): tRNA His [K14226]
* TRNAH-GUG (138726833): tRNA His [K14226]
* TRNAH-GUG (138726840): tRNA His [K14226]
* TRNAH-GUG (138733770): tRNA His [K14226]
* TRNAW-CCA (138716942): tRNA Trp [K14235]
* TRNAW-CCA (138718461): tRNA Trp [K14235]
* TRNAW-CCA (138718464): tRNA Trp [K14235]
* TRNAW-CCA (138718465): tRNA Trp [K14235]
* TRNAW-CCA (138718468): tRNA Trp [K14235]
* TRNAY-GUA (138719481): tRNA-Tyr [K14236]
* TRNASTOP-UCA (138718472): tRNA Sec [K14238]
